One subsystem of Gut microbiome atlas model msp_1021, a genome-scale metabolic model of Clostridia bacterium CIM:MAG 232 (metagenomic species pangenome msp_1021): 8 reactions.
The model file names no subsystems; reactions are grouped by the subsystem or pathway that their identifiers have in BiGG, VMH, KEGG or MetaCyc, so a group may be only a fragment of its pathway.

- H2O + 3-Methyl-2-oxobutanoate + 5-10-Methylenetetrahydrofolate <-> Tetrahydrofolate + 2-Dehydropantoate in the cytosol. 5,10-Methylenetetrahydrofolate:3-methyl-2-oxobutanoate (EC 2.1.2.11), no gene assigned.
- ATP + Pantetheine -> ADP + Phosphopantetheine in the cytosol. ATP:pantothenate 4'-phosphotransferase (EC 2.7.1.33, 2.7.1.34), no gene assigned.
- ATP + Phosphopantetheine <-> PPi + Dephospho-CoA in the cytosol. ATP:pantetheine-4'-phosphate adenylyltransferase (EC 2.7.7.3), no gene assigned.
- ATP + Dephospho-CoA -> ADP + CoA in the cytosol. ATP:dephospho-CoA 3'-phosphotransferase (EC 2.7.1.24), no gene assigned.
- ATP + N-Pantothenoylcysteine <-> ADP + (R)-4'-Phosphopantothenoyl-L-cysteine in the cytosol. ATP:pantothenate 4'-phosphotransferase (EC 2.7.1.33), no gene assigned.
- H+ + (R)-4'-Phosphopantothenoyl-L-cysteine -> CO2 + Phosphopantetheine in the cytosol. N-[(R)-4'-Phosphopantothenoyl]-L-cysteine carboxy-lyase (EC 4.1.1.36), no gene assigned.
- CoA + apo-ACP -> Adenosine 3-5-bisphosphate + ACP in the cytosol. CoA:apo-[acyl-carrier-protein] pantetheinephosphotransferase (EC 2.7.8.7), no gene assigned.
- ATP + PAN -> ADP + 4-phosphopantothenate in the cytosol. ATP:pantothenate 4'-phosphotransferase (EC 2.7.1.33), no gene assigned.

Subsystem: Pantothenate and CoA biosynthesis